EMBL GEMs Methylomicrobium buryatense 5G: TCA cycle
Organism: Methylomicrobium buryatense 5G
3 reactions and 4 genes.
The model file names no subsystems; reactions are grouped by the subsystem or pathway that their identifiers have in BiGG, VMH, KEGG or MetaCyc, so a group may be only a fragment of its pathway.

1. Pyruvate carboxylase, EC 6.4.1.1
   ATP + Bicarbonate + Pyruvate -> ADP + H+ + Oxaloacetate + Phosphate  (cytosol)
   Genes: WP_017840388.1

2. Pyruvate dehydrogenase (dihydrolipoamide dehydrogenase) reversible, EC 1.8.1.4
   Nicotinamide adenine dinucleotide + Dihydrolipoamide -> H+ + Nicotinamide adenine dinucleotide - reduced + Lipoamide  (cytosol)
   Genes: WP_017839334.1 or WP_017840315.1

3. Oxoglutarate dehydrogenase (lipoamide), EC 1.2.4.2
   2-Oxoglutarate + H+ + Lipoamide <-> CO2 + S Succinyldihydrolipoamide  (cytosol)
   Genes: WP_017839336.1